Organism: Fusarium globosum. Proteins placed by automatic annotation (unreviewed entries).

Member: molybdopterin-synthase adenylyltransferase (EC 2.7.7.80); molybdopterin synthase sulfurtransferase (EC 2.8.1.11). Genes: uba4 (FGLOB1_3347, A0A8H6DEN0)
  [molybdopterin-synthase sulfur-carrier protein]-C-terminal Gly-Gly + ATP + H(+) = [molybdopterin-synthase sulfur-carrier protein]-C-terminal Gly-Gly-AMP + diphosphate [RHEA:43616]
  [molybdopterin-synthase sulfur-carrier protein]-C-terminal Gly-Gly-AMP + S-sulfanyl-L-cysteinyl-[cysteine desulfurase] + AH2 = [molybdopterin-synthase sulfur-carrier protein]-C-terminal-Gly-aminoethanethioate + L-cysteinyl-[cysteine desulfurase] + A + AMP + 2 H(+) [RHEA:48612]
Member: tRNA carboxymethyluridine synthase (EC 2.3.1.311). Genes: FGLOB1_62 (A0A8H6DLD4)
  uridine(34) in tRNA + acetyl-CoA + S-adenosyl-L-methionine + H2O = 5-(carboxymethyl)uridine(34) in tRNA + 5'-deoxyadenosine + L-methionine + CoA + 2 H(+) [RHEA:61020]
Other members. Genes: FGLOB1_12414 (A0A8H5XQT0), URM1 (FGLOB1_8945, A0A8H5Y122), FGLOB1_8944 (A0A8H5Y286), FGLOB1_4540 (A0A8H5YJB2), FGLOB1_1875 (A0A8H5YT33), FGLOB1_2096 (A0A8H5YUB6), NCS6 (FGLOB1_11833, A0A8H6CZI9), NCS2 (FGLOB1_2484, A0A8H6DHC2)

Pathway: 5-methoxycarbonylmethyl-2-thiouridine-tRNA biosynthesis (trna modification) in Fusarium globosum.
